MapMan bin: RNA processing > RNA modification > adenosine deamination
Species: Capsicum annuum
Database: MapMan bin assignment (PLAZA 5.0)
Identifier: 16.5.1
Parent bin: RNA processing > RNA modification
Child terms with annotated genes: RNA processing > RNA modification > adenosine deamination > tRNA adenosine deaminase (TAD1) (1); RNA processing > RNA modification > adenosine deamination > TAD2-TAD3 tRNA adenosine deaminase complex (3)

RNA processing > RNA modification > adenosine deamination > tRNA adenosine deaminase (TAD1) (1):
CAN.G1535.1

RNA processing > RNA modification > adenosine deamination > TAD2-TAD3 tRNA adenosine deaminase complex (3):
CAN.G199.14 CAN.G769.9 CAN.G587.23
